Organism: Bos taurus. Proteins placed by automatic annotation (unreviewed entries).

Member: 4-hydroxybenzoate polyprenyltransferase (EC 2.5.1.39). Genes: COQ2 (F1N1G6)
  an all-trans-polyprenyl diphosphate + 4-hydroxybenzoate = a 4-hydroxy-3-(all-trans-polyprenyl)benzoate + diphosphate [RHEA:44504]
  all-trans-decaprenyl diphosphate + 4-hydroxybenzoate = 4-hydroxy-3-(all-trans-decaprenyl)benzoate + diphosphate [RHEA:44564]
  all-trans-nonaprenyl diphosphate + 4-hydroxybenzoate = 4-hydroxy-3-(all-trans-nonaprenyl)benzoate + diphosphate [RHEA:17709]
Member: 4-hydroxybenzoate polyprenyltransferase (EC 2.5.1.39). Genes: UBIAD1 (F1MQC8)
  all-trans-decaprenyl diphosphate + 4-hydroxybenzoate = 4-hydroxy-3-(all-trans-decaprenyl)benzoate + diphosphate [RHEA:44564]
  menadiol + (2E,6E,10E)-geranylgeranyl diphosphate = menaquinol-4 + diphosphate [RHEA:74083]
Member: 3-demethoxyubiquinol 3-hydroxylase (EC 1.14.99.60). Genes: COQ7 (Q58CW1)
  a 5-methoxy-2-methyl-3-(all-trans-polyprenyl)benzene-1,4-diol + AH2 + O2 = a 3-demethylubiquinol + A + H2O [RHEA:50908]
Member: 2-methoxy-6-polyprenylphenol 4-hydroxylase (EC 1.14.15.46); 4-hydroxy-3-polyprenylbenzoate 5-hydroxylase (EC 1.14.15.45). Genes: COQ6 (A0A3Q1M3W5)
  2-methoxy-6-(all-trans-decaprenyl)phenol + 2 reduced [2Fe-2S]-[ferredoxin] + O2 + 2 H(+) = 2-methoxy-6-(all-trans-decaprenyl)benzene-1,4-diol + 2 oxidized [2Fe-2S]-[ferredoxin] + H2O [RHEA:81295]
  4-hydroxy-3-(all-trans-decaprenyl)benzoate + 2 reduced [2Fe-2S]-[ferredoxin] + O2 + 2 H(+) = 3,4-dihydroxy-5-(all-trans-decaprenyl)benzoate + 2 oxidized [2Fe-2S]-[ferredoxin] + H2O [RHEA:81259]
Other members. Genes: COQ3 (F1N5A4), COQ7 (G1K207)

Pathway: ubiquinone biosynthesis (cofactor biosynthesis) in Bos taurus.
